Organism: Kribbella shirazensis. Proteins placed by automatic annotation (unreviewed entries).

Sub-pathway: 2-oxobutanoate from L-threonine
Step 1 of 1: threonine ammonia-lyase (EC 4.3.1.19). Genes: ilvA (BJY22_000923, A0A7X5ZYK8)
  L-threonine = 2-oxobutanoate + NH4(+) [RHEA:22108]

Sub-pathway: 2-oxobutanoate from pyruvate
Step 1 of 3: (R)-citramalate synthase (EC 2.3.3.21). Genes: BJY22_003665 (A0A7X6A1G1)
  pyruvate + acetyl-CoA + H2O = (3R)-citramalate + CoA + H(+) [RHEA:19045]

Sub-pathway: L-isoleucine from 2-oxobutanoate
Step 1 of 4: acetolactate synthase (EC 2.2.1.6). Genes: BJY22_003654 (A0A7X5VCD8), BJY22_003655 (A0A7X5VCN0)
  2 pyruvate + H(+) = (2S)-2-acetolactate + CO2 [RHEA:25249]
Step 2 of 4: ketol-acid reductoisomerase (NADP(+)) (EC 1.1.1.86); ketol-acid reductoisomerase [NAD(P)(+)] (EC 1.1.1.383). Genes: ilvC (BJY22_003656, A0A7X5VB40)
  (2R)-2,3-dihydroxy-3-methylbutanoate + NADP(+) = (2S)-2-acetolactate + NADPH + H(+) [RHEA:22068]
  (2R,3R)-2,3-dihydroxy-3-methylpentanoate + NADP(+) = (S)-2-ethyl-2-hydroxy-3-oxobutanoate + NADPH + H(+) [RHEA:13493]
Step 3 of 4: dihydroxy-acid dehydratase (EC 4.2.1.9). Genes: ilvD (BJY22_006142, A0A7X6A3Z4)
  (2R,3R)-2,3-dihydroxy-3-methylpentanoate = (S)-3-methyl-2-oxopentanoate + H2O [RHEA:27694]
  (2R)-2,3-dihydroxy-3-methylbutanoate = 3-methyl-2-oxobutanoate + H2O [RHEA:24809]
Step 4 of 4: branched-chain-amino-acid transaminase (EC 2.6.1.42). Genes: BJY22_003085 (A0A7X5VBG8)
  L-isoleucine + 2-oxoglutarate = (S)-3-methyl-2-oxopentanoate + L-glutamate [RHEA:24801]
  L-leucine + 2-oxoglutarate = 4-methyl-2-oxopentanoate + L-glutamate [RHEA:18321]
  L-valine + 2-oxoglutarate = 3-methyl-2-oxobutanoate + L-glutamate [RHEA:24813]
Step 4 of 4: branched-chain-amino-acid transaminase (EC 2.6.1.42). Genes: BJY22_003662 (A0A7X5VB22)
  L-isoleucine + 2-oxoglutarate = (S)-3-methyl-2-oxopentanoate + L-glutamate [RHEA:24801]
  L-valine + 2-oxoglutarate = 3-methyl-2-oxobutanoate + L-glutamate [RHEA:24813]
  L-leucine + 2-oxoglutarate = 4-methyl-2-oxopentanoate + L-glutamate [RHEA:18321]
Step 4 of 4: branched-chain-amino-acid transaminase (EC 2.6.1.42). Genes: BJY22_007231 (A0A7X5VI61), ilvE (BJY22_007132, A0A7X6A4V6)
  L-valine + 2-oxoglutarate = 3-methyl-2-oxobutanoate + L-glutamate [RHEA:24813]
  L-leucine + 2-oxoglutarate = 4-methyl-2-oxopentanoate + L-glutamate [RHEA:18321]
  L-isoleucine + 2-oxoglutarate = (S)-3-methyl-2-oxopentanoate + L-glutamate [RHEA:24801]

Not placed at a step:
Other members. Genes: BJY22_002267 (A0A7X5V8F2)

Pathway: L-isoleucine biosynthesis (amino-acid biosynthesis) in Kribbella shirazensis.
